Organism: Mus musculus (translated from human by orthology)
Evidence: text mining, prediction, high-throughput screens or automatic expansion of pathway diagrams; not curated as such by hand

Text-mined or predicted regulation:
Transcription factors without a cited paper, each regulates transcription of [this gene product]: Cebpa, Ctcf, Fos, Foxa1, Gata2, Hnf4a, Stat1 [PAZAR, DoRothEA confidence D]; Tp53 [IntAct, DoRothEA confidence D]

Target: Ecrg4
Identifier: Q99LS0
Protein name: Augurin